Organism: Spirodela polyrhiza
Source: MapMan bin assignment (PLAZA 5.0)

Genes assigned to this bin (2):
- Spipo11G0044100
- Spipo16G0022000

MapMan bin: Carbohydrate metabolism > nucleotide sugar biosynthesis > GDP-L-fucose biosynthesis > de novo biosynthesis > GDP-D-mannose 4,6-dehydratase (MUR1)
Identifier: 3.13.2.1.1
Parent bin: Carbohydrate metabolism > nucleotide sugar biosynthesis > GDP-L-fucose biosynthesis > de novo biosynthesis
